# Acarbose and validamycin biosynthesis - Roseivirga spongicola
KEGG pathway rsr00525
Organism: Roseivirga spongicola (Prokaryotes > Bacteria > Bacteroidota > Roseivirga)
Genes are placed on KEGG's reference pathway by orthology. The organism may not use every step.
Class: Metabolism > Biosynthesis of other secondary metabolites

Reactions
D-Glucose 1-phosphate => dTDP-glucose. dTTP + D-Glucose 1-phosphate <=> Diphosphate + dTDP-glucose (R02328, EC 2.7.7.24). Catalysed by glucose-1-phosphate thymidylyltransferase: rfbA (T7867_07105).
dTDP-glucose => dTDP-4-oxo-6-deoxy-D-glucose. dTDP-glucose <=> dTDP-4-oxo-6-deoxy-D-glucose + H2O (R06513, EC 4.2.1.46). Catalysed by dTDP-glucose 4,6-dehydratase: rfbB (T7867_07110), T7867_07530.
